One subsystem of EMBL GEMs Niveispirillum irakense DSM 11586, a genome-scale metabolic model of Niveispirillum irakense DSM 11586: 161 reactions and 84 genes.
The model file names no subsystems; reactions are grouped by the subsystem or pathway that their identifiers have in BiGG, VMH, KEGG or MetaCyc, so a group may be only a fragment of its pathway.

reaction | equation | compartment | EC | gene rule | PMID
1,2 diacylglycerol transport via flipping (periplasm to cytoplasm, n-C12:0) | 1,2-Diacyl-sn-glycerol (didodecanoyl, n-C12:0) [periplasm] -> 1,2-Diacyl-sn-glycerol (didodecanoyl, n-C12:0) [cytosol] | several | - | - | -
1,2 diacylglycerol transport via flipping (periplasm to cytoplasm, n-C14:0) | 1,2-Diacyl-sn-glycerol (ditetradecanoyl, n-C14:0) [periplasm] -> 1,2-Diacyl-sn-glycerol (ditetradecanoyl, n-C14:0) [cytosol] | several | - | - | -
1,2 diacylglycerol transport via flipping (periplasm to cytoplasm, n-C14:1) | 1,2-Diacyl-sn-glycerol (ditetradec-7-enoyl, n-C14:1) [periplasm] -> 1,2-Diacyl-sn-glycerol (ditetradec-7-enoyl, n-C14:1) [cytosol] | several | - | - | -
1,2 diacylglycerol transport via flipping (periplasm to cytoplasm, n-C16:0) | 1,2-Diacyl-sn-glycerol (dihexadecanoyl, n-C16:0) [periplasm] -> 1,2-Diacyl-sn-glycerol (dihexadecanoyl, n-C16:0) [cytosol] | several | - | - | -
1,2 diacylglycerol transport via flipping (periplasm to cytoplasm, n-C16:1) | 1,2-Diacyl-sn-glycerol (dihexadec-9-enoyl, n-C16:1) [periplasm] -> 1,2-Diacyl-sn-glycerol (dihexadec-9-enoyl, n-C16:1) [cytosol] | several | - | - | -
1,2 diacylglycerol transport via flipping (periplasm to cytoplasm, n-C18:0) | 1,2-Diacyl-sn-glycerol (dioctadecanoyl, n-C18:0) [periplasm] -> 1,2-Diacyl-sn-glycerol (dioctadecanoyl, n-C18:0) [cytosol] | several | - | - | -
1,2 diacylglycerol transport via flipping (periplasm to cytoplasm, n-C18:1) | 1,2-Diacyl-sn-glycerol (dioctadec-11-enoyl, n-C18:1) [periplasm] -> 1,2-Diacyl-sn-glycerol (dioctadec-11-enoyl, n-C18:1) [cytosol] | several | - | - | -
2-Acyl-sn-glycero-3-phosphatidate (n-C18:1) transporter via facilitated diffusion (periplasm) | 2-octadec-11-enoyl-sn-glycerol 3-phosphate [periplasm] -> 2-octadec-11-enoyl-sn-glycerol 3-phosphate [cytosol] | several | - | - | -
2-Acyl-sn-glycero-3-phosphoethanolamine (n-C12:0) transporter via facilitated diffusion (periplasm) | 2-Acyl-sn-glycero-3-phosphoethanolamine (n-C12:0) [periplasm] -> 2-Acyl-sn-glycero-3-phosphoethanolamine (n-C12:0) [cytosol] | several | - | - | -
2-Acyl-sn-glycero-3-phosphoethanolamine (n-C14:0) transporter via facilitated diffusion (periplasm) | 2-Acyl-sn-glycero-3-phosphoethanolamine (n-C14:0) [periplasm] -> 2-Acyl-sn-glycero-3-phosphoethanolamine (n-C14:0) [cytosol] | several | - | - | -
2-Acyl-sn-glycero-3-phosphoethanolamine (n-C14:1) transporter via facilitated diffusion (periplasm) | 2-Acyl-sn-glycero-3-phosphoethanolamine (n-C14:1) [periplasm] -> 2-Acyl-sn-glycero-3-phosphoethanolamine (n-C14:1) [cytosol] | several | - | - | -
2-Acyl-sn-glycero-3-phosphoethanolamine (n-C16:0) transporter via facilitated diffusion (periplasm) | 2-Acyl-sn-glycero-3-phosphoethanolamine (n-C16:0) [periplasm] -> 2-Acyl-sn-glycero-3-phosphoethanolamine (n-C16:0) [cytosol] | several | - | - | -
2-Acyl-sn-glycero-3-phosphoethanolamine (n-C16:1) transporter via facilitated diffusion (periplasm) | 2-Acyl-sn-glycero-3-phosphoethanolamine (n-C16:1) [periplasm] -> 2-Acyl-sn-glycero-3-phosphoethanolamine (n-C16:1) [cytosol] | several | - | - | -
2-Acyl-sn-glycero-3-phosphoethanolamine (n-C18:0) transporter via facilitated diffusion (periplasm) | 2-Acyl-sn-glycero-3-phosphoethanolamine (n-C18:0) [periplasm] -> 2-Acyl-sn-glycero-3-phosphoethanolamine (n-C18:0) [cytosol] | several | - | - | -
2-Acyl-sn-glycero-3-phosphoethanolamine (n-C18:1) transporter via facilitated diffusion (periplasm) | 2-Acyl-sn-glycero-3-phosphoethanolamine (n-C18:1) [periplasm] -> 2-Acyl-sn-glycero-3-phosphoethanolamine (n-C18:1) [cytosol] | several | - | - | -
2-Acyl-sn-glycero-3-phosphoglycerol (n-C12:0) transporter via facilitated diffusion (periplasm) | 2-Acyl-sn-glycero-3-phosphoglycerol (n-C12:0) [periplasm] -> 2-Acyl-sn-glycero-3-phosphoglycerol (n-C12:0) [cytosol] | several | - | - | -
2-Acyl-sn-glycero-3-phosphoglycerol (n-C14:0) transporter via facilitated diffusion (periplasm) | 2-Acyl-sn-glycero-3-phosphoglycerol (n-C14:0) [periplasm] -> 2-Acyl-sn-glycero-3-phosphoglycerol (n-C14:0) [cytosol] | several | - | - | -
2-Acyl-sn-glycero-3-phosphoglycerol (n-C14:1) transporter via facilitated diffusion (periplasm) | 2-Acyl-sn-glycero-3-phosphoglycerol (n-C14:1) [periplasm] -> 2-Acyl-sn-glycero-3-phosphoglycerol (n-C14:1) [cytosol] | several | - | - | -
2-Acyl-sn-glycero-3-phosphoglycerol (n-C16:0) transporter via facilitated diffusion (periplasm) | 2-Acyl-sn-glycero-3-phosphoglycerol (n-C16:0) [periplasm] -> 2-Acyl-sn-glycero-3-phosphoglycerol (n-C16:0) [cytosol] | several | - | - | -
2-Acyl-sn-glycero-3-phosphoglycerol (n-C16:1) transporter via facilitated diffusion (periplasm) | 2-Acyl-sn-glycero-3-phosphoglycerol (n-C16:1) [periplasm] -> 2-Acyl-sn-glycero-3-phosphoglycerol (n-C16:1) [cytosol] | several | - | - | -
2-Acyl-sn-glycero-3-phosphoglycerol (n-C18:0) transporter via facilitated diffusion (periplasm) | 2-Acyl-sn-glycero-3-phosphoglycerol (n-C18:0) [periplasm] -> 2-Acyl-sn-glycero-3-phosphoglycerol (n-C18:0) [cytosol] | several | - | - | -
2-Acyl-sn-glycero-3-phosphoglycerol (n-C18:1) transporter via facilitated diffusion (periplasm) | 2-Acyl-sn-glycero-3-phosphoglycerol (n-C18:1) [periplasm] -> 2-Acyl-sn-glycero-3-phosphoglycerol (n-C18:1) [cytosol] | several | - | - | -
2DHGLCNkt tpp | H+ [periplasm] + 2-Dehydro-D-gluconate [periplasm] -> H+ [cytosol] + 2-Dehydro-D-gluconate [cytosol] | several | - | - | -
D Glycerate 2 phosphate phosphate antiporter periplasm | Phosphate [cytosol] + D-Glycerate 2-phosphate [periplasm] -> D-Glycerate 2-phosphate [cytosol] + Phosphate [periplasm] | several | - | - | -
3,4DHBZ1t LPAREN pp RPAREN | H+ [periplasm] + 3,4-Dihydroxybenzoate [periplasm] <-> H+ [cytosol] + 3,4-Dihydroxybenzoate [cytosol] | several | - | WP_029013180.1 | -
DHCINM transport via diffusion   periplasm | 3,4-Dihydroxy-trans-cinnamate [periplasm] <-> 3,4-Dihydroxy-trans-cinnamate [cytosol] | several | - | - | -
3 Phospho D glycerate phosphate antiporter periplasm | Phosphate [cytosol] + 3-Phospho-D-glycerate [periplasm] -> 3-Phospho-D-glycerate [cytosol] + Phosphate [periplasm] | several | - | - | -
4-hydroxybenzoaldehyde transport in via proton symport  (periplasm) | H+ [periplasm] + 4-Hydroxybenzaldehyde [periplasm] -> H+ [cytosol] + 4-Hydroxybenzaldehyde [cytosol] | several | - | - | -
4 hydroxyphenylacetate transport in via proton symport periplasm | H+ [periplasm] + 4-Hydroxyphenylacetate [periplasm] -> H+ [cytosol] + 4-Hydroxyphenylacetate [cytosol] | several | - | WP_029013063.1 | -
4-hydroxy-L-threonine transport | H+ [periplasm] + 4-Hydroxy-L-threonine [periplasm] <-> 4-Hydroxy-L-threonine [cytosol] + H+ [cytosol] | several | - | - | -
Cisaconitate transport periplasm | Cis-Aconitate [periplasm] -> Cis-Aconitate [cytosol] | several | - | - | -
Acetate reversible transport via proton symport (periplasm) | Acetate [periplasm] + H+ [periplasm] <-> Acetate [cytosol] + H+ [cytosol] | several | - | WP_051330024.1 | -
Adenine transport via proton symport (reversible) (periplasm) | Adenine [periplasm] + H+ [periplasm] <-> Adenine [cytosol] + H+ [cytosol] | several | - | WP_084438459.1 | -
Adenosine transport in via proton symport (periplasm) | Adenosine [periplasm] + H+ [periplasm] <-> Adenosine [cytosol] + H+ [cytosol] | several | - | - | -
L-alanine transport via ABC system (periplasm) | ATP [cytosol] + H2O [cytosol] + L-Alanine [periplasm] -> ADP [cytosol] + L-Alanine [cytosol] + H+ [cytosol] + Phosphate [cytosol] | several | - | WP_029013814.1 and WP_029013816.1 and WP_029013817.1 and WP_029014356.1 and WP_051330324.1 | -
Arsenite transporter via sodium antiport (periplasm) | Arsenite [cytosol] + Sodium [periplasm] -> Sodium [cytosol] + Arsenite [periplasm] | several | - | WP_029015194.1 | -
L-aspartate transport via ABC system (periplasm) | ATP [cytosol] + H2O [cytosol] + L-Aspartate [periplasm] -> ADP [cytosol] + L-Aspartate [cytosol] + H+ [cytosol] + Phosphate [cytosol] | several | 3.6.3.21 | WP_029014551.1 and WP_029014552.1 and WP_029014553.1 and WP_029014555.1 | -
Aspartate transport via proton symport (2 H) (periplasm) | L-Aspartate [periplasm] + 2 H+ [periplasm] -> L-Aspartate [cytosol] + 2 H+ [cytosol] | several | - | WP_051330024.1 | -
Butanesulfonate transport via ABC system (periplasm) | ATP [cytosol] + H2O [cytosol] + Butanesulfonate [periplasm] -> ADP [cytosol] + Butanesulfonate [cytosol] + H+ [cytosol] + Phosphate [cytosol] | several | - | - | -
Benzoate transport in via proton symport (periplasm) | H+ [periplasm] + Benzoate [periplasm] -> H+ [cytosol] + Benzoate [cytosol] | several | - | WP_051330024.1 | -
Calcium transport via ABC system (periplasm) | ATP [cytosol] + H2O [cytosol] + Calcium [periplasm] -> ADP [cytosol] + Calcium [cytosol] + H+ [cytosol] + Phosphate [cytosol] | several | 3.6.3.8 | WP_051330033.1 | -
Choline transport via proton symport (periplasm) | Choline [periplasm] + H+ [periplasm] -> Choline [cytosol] + H+ [cytosol] | several | - | WP_029012954.1 | -
CO2 transporter via diffusion (periplasm) | CO2 [periplasm] <-> CO2 [cytosol] | several | - | none (spontaneous) | -
Conyferyl alcohol transport via diffusion   periplasm | Coniferol [periplasm] <-> Coniferol [cytosol] | several | - | - | -
L-carnitine outward transport (H+ antiport) | L-Carnitine [periplasm] + H+ [periplasm] <-> L-Carnitine [cytosol] + H+ [cytosol] | several | - | WP_051330224.1 or WP_084437966.1 | -
Crotonobetaine transport via ABC system (periplasm) | ATP [cytosol] + H2O [cytosol] + Crotonobetaine [periplasm] -> ADP [cytosol] + Crotonobetaine [cytosol] + H+ [cytosol] + Phosphate [cytosol] | several | - | - | -
Cronobetaine outward transport (H+ antiport) | Crotonobetaine [periplasm] + H+ [periplasm] <-> Crotonobetaine [cytosol] + H+ [cytosol] | several | - | WP_051330224.1 or WP_084437966.1 | -
L-cysteine export via facilitated transport | L-Cysteine [cytosol] -> L-Cysteine [periplasm] | several | - | WP_035705242.1 or WP_035708487.1 | -
Cytidine transport in via proton symport (periplasm) | Cytidine [periplasm] + H+ [periplasm] <-> Cytidine [cytosol] + H+ [cytosol] | several | - | - | -
D-alanine transport in via proton symport (periplasm) | D-Alanine [periplasm] + H+ [periplasm] -> D-Alanine [cytosol] + H+ [cytosol] | several | - | - | -
Deoxy D ribose transport via proton symport periplasm | H+ [periplasm] + Deoxyribose [periplasm] <-> H+ [cytosol] + Deoxyribose [cytosol] | several | - | - | -
1-deoxy-d-xyluose transport | H+ [periplasm] + 1-deoxy-D-xylulose [periplasm] -> 1-deoxy-D-xylulose [cytosol] + H+ [cytosol] | several | - | - | -
Ethanesulfonate transport via ABC system (periplasm) | ATP [cytosol] + H2O [cytosol] + Ethanesulfonate [periplasm] -> ADP [cytosol] + Ethanesulfonate [cytosol] + H+ [cytosol] + Phosphate [cytosol] | several | - | WP_029014093.1 and WP_051330169.1 and WP_084437987.1 | -
Ethanol reversible transport via diffusion (periplasm) | Ethanol [periplasm] <-> Ethanol [cytosol] | several | - | none (spontaneous) | -
Fatty-acid--CoA ligase (isobutanoate transport via vectoral Co-A coupling) | ATP [cytosol] + CoA [cytosol] + H+ [periplasm] + Isobutyrate [periplasm] -> AMP [cytosol] + H+ [cytosol] + Diphosphate [cytosol] + Isobutyryl-CoA [cytosol] | several | - | - | -
Iron (II) transport via ABC system (GTP) (periplasm) | GTP [cytosol] + H2O [cytosol] + Fe2+ [periplasm] -> Fe2+ [cytosol] + GDP [cytosol] + H+ [cytosol] + Phosphate [cytosol] | several | - | WP_084438217.1 | -
Iron (III) transport via ABC system (GTP) (periplasm) | GTP [cytosol] + H2O [cytosol] + Fe3+ [periplasm] -> Fe3+ [cytosol] + GDP [cytosol] + H+ [cytosol] + Phosphate [cytosol] | several | - | WP_084438217.1 | -
Enterochelin transport2 via ABC system periplasm | ATP [cytosol] + Enterochelin [cytosol] + H2O [cytosol] -> ADP [cytosol] + H+ [cytosol] + Phosphate [cytosol] + Enterochelin [periplasm] | several | - | WP_029015132.1 or WP_051329807.1 | -
Formamide transport | Formamide [cytosol] <-> Formamide [periplasm] | several | - | - | -
L-fucose transport via proton symport (periplasm) | L-Fucose [periplasm] + H+ [periplasm] <-> L-Fucose [cytosol] + H+ [cytosol] | several | - | WP_029013438.1 | -
Fumarate transport via proton symport (2 H) (periplasm) | Fumarate [periplasm] + 2 H+ [periplasm] -> Fumarate [cytosol] + 2 H+ [cytosol] | several | - | WP_051330024.1 | -
D-galacturonate transport via proton symport, reversible (periplasm) | D-Galacturonate [periplasm] + H+ [periplasm] <-> D-Galacturonate [cytosol] + H+ [cytosol] | several | - | WP_029014476.1 or WP_084438545.1 | -
D-glucose transport via ABC system (periplasm) | ATP [cytosol] + H2O [cytosol] + D-Glucose [periplasm] -> ADP [cytosol] + D-Glucose [cytosol] + H+ [cytosol] + Phosphate [cytosol] | several | 3.6.3.17 | WP_029013153.1 and WP_035706886.1 and WP_035706889.1 and WP_051330159.1 | -
D-glucose transport in via proton symport (periplasm) | D-Glucose [periplasm] + H+ [periplasm] -> D-Glucose [cytosol] + H+ [cytosol] | several | - | WP_084437968.1 | -
D-glucuronate transport via proton symport, reversible (periplasm) | D-Glucuronate [periplasm] + H+ [periplasm] <-> D-Glucuronate [cytosol] + H+ [cytosol] | several | - | WP_029014476.1 or WP_084438545.1 | -
L-glutamate transport via ABC system (periplasm) | ATP [cytosol] + H2O [cytosol] + L-Glutamate [periplasm] -> ADP [cytosol] + L-Glutamate [cytosol] + H+ [cytosol] + Phosphate [cytosol] | several | 3.6.3.21 | WP_029014551.1 and WP_029014552.1 and WP_029014553.1 and WP_029014555.1 | -
Na+/glutamate symport (periplasm) | L-Glutamate [periplasm] + Sodium [periplasm] -> L-Glutamate [cytosol] + Sodium [cytosol] | several | - | WP_029012974.1 | -
Glycine betaine transport via proton symport (periplasm) | Glycine betaine [periplasm] + H+ [periplasm] -> Glycine betaine [cytosol] + H+ [cytosol] | several | - | WP_051330224.1 | -
Glycerol transport via channel (periplasm) | Glycerol [cytosol] <-> Glycerol [periplasm] | several | - | none (spontaneous) | -
H2O transport via diffusion (periplasm) | H2O [periplasm] <-> H2O [cytosol] | several | - | none (spontaneous) | -
3-hydroxycinnamic acid transport via proton symport, reversible (periplasm) | 3-hydroxycinnamic acid [periplasm] + H+ [periplasm] <-> 3-hydroxycinnamic acid [cytosol] + H+ [cytosol] | several | - | WP_029014911.1 or WP_051329884.1 | -
Hexanoate transport via proton symport, reversible (periplasm) | H+ [periplasm] + Hexanoate (n-C6:0) [periplasm] <-> H+ [cytosol] + Hexanoate (n-C6:0) [cytosol] | several | - | - | -
L-histidine transport via ABC system (periplasm) | ATP [cytosol] + H2O [cytosol] + L-Histidine [periplasm] -> ADP [cytosol] + H+ [cytosol] + L-Histidine [cytosol] + Phosphate [cytosol] | several | 3.6.3.21 | WP_029014551.1 and WP_029014552.1 and WP_029014553.1 and WP_029014555.1 | -
L-histidine reversible transport via proton symport (periplasm) | H+ [periplasm] + L-Histidine [periplasm] <-> H+ [cytosol] + L-Histidine [cytosol] | several | - | - | -
3-(3-hydroxyphenyl)propionate transport via proton symport, reversible (periplasm) | 3-(3-hydroxy-phenyl)propionate [periplasm] + H+ [periplasm] <-> 3-(3-hydroxy-phenyl)propionate [cytosol] + H+ [cytosol] | several | - | WP_029014911.1 or WP_051329884.1 | -
ICITt kt | H+ [periplasm] + Isocitrate [periplasm] <-> H+ [cytosol] + Isocitrate [cytosol] | several | - | WP_084438136.1 | -
L-isoleucine transport via ABC system (periplasm) | ATP [cytosol] + H2O [cytosol] + L-Isoleucine [periplasm] -> ADP [cytosol] + H+ [cytosol] + L-Isoleucine [cytosol] + Phosphate [cytosol] | several | - | (WP_029014551.1 and WP_029014552.1 and WP_029014553.1 and WP_029014555.1) or (WP_029013814.1 and WP_029013816.1 and WP_029013817.1 and WP_029014356.1 and WP_051330324.1) | -
Indole transport via proton symport, irreversible (periplasm) | H+ [cytosol] + Indole [cytosol] -> H+ [periplasm] + Indole [periplasm] | several | - | WP_029012873.1 or (WP_029012872.1 and WP_029012873.1) or (WP_029012872.1 and WP_029012873.1 and WP_035708478.1) | -
Na+/myo-inositol symporter (periplasm) | Myo-Inositol [periplasm] + Sodium [periplasm] -> Myo-Inositol [cytosol] + Sodium [cytosol] | several | - | WP_029012627.1 | -
Isethionate transport via ABC system (periplasm) | ATP [cytosol] + H2O [cytosol] + Isethionic acid [periplasm] -> ADP [cytosol] + H+ [cytosol] + Isethionic acid [cytosol] + Phosphate [cytosol] | several | - | WP_029014093.1 and WP_051330169.1 and WP_084437987.1 | -
KDO(2)-lipid IV A transport via ABC system (periplasm) | ATP [cytosol] + H2O [cytosol] + KDO(2)-lipid IV(A) [cytosol] -> ADP [cytosol] + H+ [cytosol] + Phosphate [cytosol] + KDO(2)-lipid IV(A) [periplasm] | several | - | WP_084438328.1 or WP_084438489.1 | -
Lactose transport via proton aniport (periplasm) | Lactose [cytosol] + H+ [periplasm] -> H+ [cytosol] + Lactose [periplasm] | several | - | WP_029012970.1 | -
L-leucine transport via ABC system (periplasm) | ATP [cytosol] + H2O [cytosol] + L-Leucine [periplasm] -> ADP [cytosol] + H+ [cytosol] + L-Leucine [cytosol] + Phosphate [cytosol] | several | - | (WP_029014551.1 and WP_029014552.1 and WP_029014553.1 and WP_029014555.1) or (WP_029013814.1 and WP_029013816.1 and WP_029013817.1 and WP_029014356.1 and WP_051330324.1) | -
D-Malate transport via proton symport (2 H) (periplasm) | 2 H+ [periplasm] + D-Malate [periplasm] -> 2 H+ [cytosol] + D-Malate [cytosol] | several | - | WP_051330024.1 | -
Malate transport via proton symport (2 H) (periplasm) | 2 H+ [periplasm] + L-Malate [periplasm] -> 2 H+ [cytosol] + L-Malate [cytosol] | several | - | WP_051330024.1 | -
Methanol reversible transport via diffusion (periplasm) | Methanol [periplasm] <-> Methanol [cytosol] | several | - | none (spontaneous) | -
L-methionine transport via ABC system (periplasm) | ATP [cytosol] + H2O [cytosol] + L-Methionine [periplasm] -> ADP [cytosol] + H+ [cytosol] + L-Methionine [cytosol] + Phosphate [cytosol] | several | - | (WP_029012829.1 and WP_029012830.1) or (WP_029012829.1 and WP_029012830.1 and WP_035706136.1) or (WP_029014551.1 and WP_029014552.1 and WP_029014553.1 and WP_029014555.1) | -
Methanesulfonate transport via ABC system (periplasm) | ATP [cytosol] + H2O [cytosol] + Methanesulfonate [periplasm] -> ADP [cytosol] + H+ [cytosol] + Methanesulfonate [cytosol] + Phosphate [cytosol] | several | - | WP_029014093.1 and WP_051330169.1 and WP_084437987.1 | -
Oxaloacetate transport via proton symport 2 H  periplasm | 2 H+ [periplasm] + Oxaloacetate [periplasm] -> 2 H+ [cytosol] + Oxaloacetate [cytosol] | several | - | WP_051330024.1 or WP_051330366.1 | -
Orotate transport via proton symport (2 H) (periplasm) | 2 H+ [periplasm] + Orotate [periplasm] -> 2 H+ [cytosol] + Orotate [cytosol] | several | - | WP_051330024.1 | -
Oxalate:Formate antiporter (periplasm) | Formate [cytosol] + Oxalate [periplasm] <-> Oxalate [cytosol] + Formate [periplasm] | several | - | - | -
Phosphatidate transport via ABC system (n-C12:0, periplasm) | ATP [cytosol] + H2O [cytosol] + 1,2-didodecanoyl-sn-glycerol 3-phosphate [cytosol] -> ADP [cytosol] + H+ [cytosol] + Phosphate [cytosol] + 1,2-didodecanoyl-sn-glycerol 3-phosphate [periplasm] | several | - | WP_084438328.1 or WP_084438489.1 | -
Phosphatidate transport via ABC system (n-C14:0, periplasm) | ATP [cytosol] + H2O [cytosol] + 1,2-ditetradecanoyl-sn-glycerol 3-phosphate [cytosol] -> ADP [cytosol] + H+ [cytosol] + Phosphate [cytosol] + 1,2-ditetradecanoyl-sn-glycerol 3-phosphate [periplasm] | several | - | WP_084438328.1 or WP_084438489.1 | -
Phosphatidate transport via ABC system (n-C14:1, periplasm) | ATP [cytosol] + H2O [cytosol] + 1,2-ditetradec-7-enoyl-sn-glycerol 3-phosphate [cytosol] -> ADP [cytosol] + H+ [cytosol] + Phosphate [cytosol] + 1,2-ditetradec-7-enoyl-sn-glycerol 3-phosphate [periplasm] | several | - | WP_084438328.1 or WP_084438489.1 | -
Phosphatidate transport via ABC system (n-C16:0, periplasm) | ATP [cytosol] + H2O [cytosol] + 1,2-dihexadecanoyl-sn-glycerol 3-phosphate [cytosol] -> ADP [cytosol] + H+ [cytosol] + Phosphate [cytosol] + 1,2-dihexadecanoyl-sn-glycerol 3-phosphate [periplasm] | several | - | WP_084438328.1 or WP_084438489.1 | -
Phosphatidate transport via ABC system (n-C16:1, periplasm) | ATP [cytosol] + H2O [cytosol] + 1,2-dihexadec-9-enoyl-sn-glycerol 3-phosphate [cytosol] -> ADP [cytosol] + H+ [cytosol] + Phosphate [cytosol] + 1,2-dihexadec-9-enoyl-sn-glycerol 3-phosphate [periplasm] | several | - | WP_084438328.1 or WP_084438489.1 | -
Phosphatidate transport via ABC system (n-C18:0, periplasm) | ATP [cytosol] + H2O [cytosol] + 1,2-dioctadecanoyl-sn-glycerol 3-phosphate [cytosol] -> ADP [cytosol] + H+ [cytosol] + Phosphate [cytosol] + 1,2-dioctadecanoyl-sn-glycerol 3-phosphate [periplasm] | several | - | WP_084438328.1 or WP_084438489.1 | -
Phosphatidate transport via ABC system (n-C18:1, periplasm) | ATP [cytosol] + H2O [cytosol] + 1,2-dioctadec-11-enoyl-sn-glycerol 3-phosphate [cytosol] -> ADP [cytosol] + H+ [cytosol] + Phosphate [cytosol] + 1,2-dioctadec-11-enoyl-sn-glycerol 3-phosphate [periplasm] | several | - | WP_084438328.1 or WP_084438489.1 | -
Phenylacetic acid transport via sodium symport MSF | Sodium [periplasm] + Phenylacetic acid [periplasm] <-> Sodium [cytosol] + Phenylacetic acid [cytosol] | several | - | - | -
Phosphatidylethanolamine transport via ABC system (n-C12:0, periplasm) | ATP [cytosol] + H2O [cytosol] + Phosphatidylethanolamine (didodecanoyl, n-C12:0) [cytosol] -> ADP [cytosol] + H+ [cytosol] + Phosphate [cytosol] + Phosphatidylethanolamine (didodecanoyl, n-C12:0) [periplasm] | several | - | WP_084437659.1 or WP_084438328.1 or WP_084438489.1 | -
Phosphatidylethanolamine transport via ABC system (n-C14:0, periplasm) | ATP [cytosol] + H2O [cytosol] + Phosphatidylethanolamine (ditetradecanoyl, n-C14:0) [cytosol] -> ADP [cytosol] + H+ [cytosol] + Phosphate [cytosol] + Phosphatidylethanolamine (ditetradecanoyl, n-C14:0) [periplasm] | several | - | WP_084438328.1 or WP_084438489.1 | -
Phosphatidylethanolamine transport via ABC system (n-C14:1, periplasm) | ATP [cytosol] + H2O [cytosol] + Phosphatidylethanolamine (ditetradec-7-enoyl, n-C14:1) [cytosol] -> ADP [cytosol] + H+ [cytosol] + Phosphate [cytosol] + Phosphatidylethanolamine (ditetradec-7-enoyl, n-C14:1) [periplasm] | several | - | WP_084438328.1 or WP_084438489.1 | -
Phosphatidylethanolamine transport via ABC system (n-C16:0, periplasm) | ATP [cytosol] + H2O [cytosol] + Phosphatidylethanolamine (dihexadecanoyl, n-C16:0) [cytosol] -> ADP [cytosol] + H+ [cytosol] + Phosphate [cytosol] + Phosphatidylethanolamine (dihexadecanoyl, n-C16:0) [periplasm] | several | - | WP_084437659.1 or WP_084438328.1 or WP_084438489.1 | -
Phosphatidylethanolamine transport via ABC system (n-C16:1, periplasm) | ATP [cytosol] + H2O [cytosol] + Phosphatidylethanolamine (dihexadec-9enoyl, n-C16:1) [cytosol] -> ADP [cytosol] + H+ [cytosol] + Phosphate [cytosol] + Phosphatidylethanolamine (dihexadec-9enoyl, n-C16:1) [periplasm] | several | - | WP_084437659.1 or WP_084438328.1 or WP_084438489.1 | -
Phosphatidylethanolamine transport via ABC system (n-C18:0, periplasm) | ATP [cytosol] + H2O [cytosol] + Phosphatidylethanolamine (dioctadecanoyl, n-C18:0) [cytosol] -> ADP [cytosol] + H+ [cytosol] + Phosphate [cytosol] + Phosphatidylethanolamine (dioctadecanoyl, n-C18:0) [periplasm] | several | - | WP_084437659.1 or WP_084438328.1 or WP_084438489.1 | -
Phosphatidylethanolamine transport via ABC system (n-C18:1, periplasm) | ATP [cytosol] + H2O [cytosol] + Phosphatidylethanolamine (dioctadec-11-enoyl, n-C18:1) [cytosol] -> ADP [cytosol] + H+ [cytosol] + Phosphate [cytosol] + Phosphatidylethanolamine (dioctadec-11-enoyl, n-C18:1) [periplasm] | several | - | WP_084437659.1 or WP_084438328.1 or WP_084438489.1 | -
Phosphatidylglycerol transport via ABC system (n-C12:0, periplasm) | ATP [cytosol] + H2O [cytosol] + Phosphatidylglycerol (didodecanoyl, n-C12:0) [cytosol] -> ADP [cytosol] + H+ [cytosol] + Phosphate [cytosol] + Phosphatidylglycerol (didodecanoyl, n-C12:0) [periplasm] | several | - | WP_084438328.1 or WP_084438489.1 | -
Phosphatidylglycerol transport via ABC system (n-C14:0, periplasm) | ATP [cytosol] + H2O [cytosol] + Phosphatidylglycerol (ditetradecanoyl, n-C14:0) [cytosol] -> ADP [cytosol] + H+ [cytosol] + Phosphate [cytosol] + Phosphatidylglycerol (ditetradecanoyl, n-C14:0) [periplasm] | several | - | WP_084438328.1 or WP_084438489.1 | -
Phosphatidylglycerol transport via ABC system (n-C14:1, periplasm) | ATP [cytosol] + H2O [cytosol] + Phosphatidylglycerol (ditetradec-7-enoyl, n-C14:1) [cytosol] -> ADP [cytosol] + H+ [cytosol] + Phosphate [cytosol] + Phosphatidylglycerol (ditetradec-7-enoyl, n-C14:1) [periplasm] | several | - | WP_084438328.1 or WP_084438489.1 | -
Phosphatidylglycerol transport via ABC system (n-C16:0, periplasm) | ATP [cytosol] + H2O [cytosol] + Phosphatidylglycerol (dihexadecanoyl, n-C16:0) [cytosol] -> ADP [cytosol] + H+ [cytosol] + Phosphate [cytosol] + Phosphatidylglycerol (dihexadecanoyl, n-C16:0) [periplasm] | several | - | WP_084438328.1 or WP_084438489.1 | -
Phosphatidylglycerol transport via ABC system (n-C16:1, periplasm) | ATP [cytosol] + H2O [cytosol] + Phosphatidylglycerol (dihexadec-9-enoyl, n-C16:1) [cytosol] -> ADP [cytosol] + H+ [cytosol] + Phosphate [cytosol] + Phosphatidylglycerol (dihexadec-9-enoyl, n-C16:1) [periplasm] | several | - | WP_084438328.1 or WP_084438489.1 | -
Phosphatidylglycerol transport via ABC system (n-C18:0, periplasm) | ATP [cytosol] + H2O [cytosol] + Phosphatidylglycerol (dioctadecanoyl, n-C18:0) [cytosol] -> ADP [cytosol] + H+ [cytosol] + Phosphate [cytosol] + Phosphatidylglycerol (dioctadecanoyl, n-C18:0) [periplasm] | several | - | WP_084438328.1 or WP_084438489.1 | -
Phosphatidylglycerol transport via ABC system (n-C18:1, periplasm) | ATP [cytosol] + H2O [cytosol] + Phosphatidylglycerol (dioctadec-11-enoyl, n-C18:1) [cytosol] -> ADP [cytosol] + H+ [cytosol] + Phosphate [cytosol] + Phosphatidylglycerol (dioctadec-11-enoyl, n-C18:1) [periplasm] | several | - | WP_084438328.1 or WP_084438489.1 | -
Phosphatidylglycerophosphate transport via ABC system (n-C12:0, periplasm) | ATP [cytosol] + H2O [cytosol] + Phosphatidylglycerophosphate (didodecanoyl, n-C12:0) [cytosol] -> ADP [cytosol] + H+ [cytosol] + Phosphate [cytosol] + Phosphatidylglycerophosphate (didodecanoyl, n-C12:0) [periplasm] | several | - | WP_084437659.1 or WP_084438328.1 or WP_084438489.1 | -
Phosphatidylglycerophosphate transport via ABC system (n-C14:0, periplasm) | ATP [cytosol] + H2O [cytosol] + Phosphatidylglycerophosphate (ditetradecanoyl, n-C14:0) [cytosol] -> ADP [cytosol] + H+ [cytosol] + Phosphate [cytosol] + Phosphatidylglycerophosphate (ditetradecanoyl, n-C14:0) [periplasm] | several | - | WP_084438328.1 or WP_084438489.1 | -
Phosphatidylglycerophosphate transport via ABC system (n-C14:1, periplasm) | ATP [cytosol] + H2O [cytosol] + Phosphatidylglycerophosphate (ditetradec-7-enoyl, n-C14:1) [cytosol] -> ADP [cytosol] + H+ [cytosol] + Phosphate [cytosol] + Phosphatidylglycerophosphate (ditetradec-7-enoyl, n-C14:1) [periplasm] | several | - | WP_084438328.1 or WP_084438489.1 | -
Phosphatidylglycerophosphate transport via ABC system (n-C16:0, periplasm) | ATP [cytosol] + H2O [cytosol] + Phosphatidylglycerophosphate (dihexadecanoyl, n-C16:0) [cytosol] -> ADP [cytosol] + H+ [cytosol] + Phosphate [cytosol] + Phosphatidylglycerophosphate (dihexadecanoyl, n-C16:0) [periplasm] | several | - | WP_084437659.1 or WP_084438328.1 or WP_084438489.1 | -
Phosphatidylglycerophosphate transport via ABC system (n-C16:1, periplasm) | ATP [cytosol] + H2O [cytosol] + Phosphatidylglycerophosphate (dihexadec-9-enoyl, n-C16:1) [cytosol] -> ADP [cytosol] + H+ [cytosol] + Phosphate [cytosol] + Phosphatidylglycerophosphate (dihexadec-9-enoyl, n-C16:1) [periplasm] | several | - | WP_084437659.1 or WP_084438328.1 or WP_084438489.1 | -
Phosphatidylglycerophosphate transport via ABC system (n-C18:0, periplasm) | ATP [cytosol] + H2O [cytosol] + Phosphatidylglycerophosphate (dioctadecanoyl, n-C18:0) [cytosol] -> ADP [cytosol] + H+ [cytosol] + Phosphate [cytosol] + Phosphatidylglycerophosphate (dioctadecanoyl, n-C18:0) [periplasm] | several | - | WP_084437659.1 or WP_084438328.1 or WP_084438489.1 | -
Phosphatidylglycerophosphate transport via ABC system (n-C18:1, periplasm) | ATP [cytosol] + H2O [cytosol] + Phosphatidylglycerophosphate (dioctadec-11-enoyl, n-C18:1) [cytosol] -> ADP [cytosol] + H+ [cytosol] + Phosphate [cytosol] + Phosphatidylglycerophosphate (dioctadec-11-enoyl, n-C18:1) [periplasm] | several | - | WP_084437659.1 or WP_084438328.1 or WP_084438489.1 | -
Inorganic diphosphatase (one proton translocation) (periplasm) | H2O [cytosol] + Diphosphate [cytosol] -> 2 Phosphate [cytosol] + H+ [periplasm] | several | 3.6.1.1 | WP_029012987.1 | -
H+/Propionate symporter (periplasm) | H+ [periplasm] + Propionate (n-C3:0) [periplasm] -> H+ [cytosol] + Propionate (n-C3:0) [cytosol] | several | - | - | -
L-proline transport via ABC system (periplasm) | ATP [cytosol] + H2O [cytosol] + L-Proline [periplasm] -> ADP [cytosol] + H+ [cytosol] + Phosphate [cytosol] + L-Proline [cytosol] | several | - | WP_029014551.1 and WP_029014552.1 and WP_029014553.1 and WP_029014555.1 | -
L-proline reversible transport via proton symport (periplasm) | H+ [periplasm] + L-Proline [periplasm] <-> H+ [cytosol] + L-Proline [cytosol] | several | - | WP_051330224.1 or WP_084437966.1 | -
L-Prolinylglycine (Pro-Gly) transport via ABC system (periplasm) | ATP [cytosol] + H2O [cytosol] + L-Prolinylglycine [periplasm] -> ADP [cytosol] + H+ [cytosol] + Phosphate [cytosol] + L-Prolinylglycine [cytosol] | several | - | - | -
Putrescine transport via ABC system (periplasm) | ATP [cytosol] + H2O [cytosol] + Putrescine [periplasm] -> ADP [cytosol] + H+ [cytosol] + Phosphate [cytosol] + Putrescine [cytosol] | several | 3.6.3.31 | WP_051330171.1 or (WP_029014694.1 and WP_029014695.1 and WP_029014696.1 and WP_029014697.1) | -
D-ribose transport via ABC system (periplasm) | ATP [cytosol] + H2O [cytosol] + D-Ribose [periplasm] -> ADP [cytosol] + H+ [cytosol] + Phosphate [cytosol] + D-Ribose [cytosol] | several | 3.6.3.17 | WP_051330035.1 or (WP_029012088.1 and WP_035706053.1 and WP_051330035.1) | -
Salmochelin S4 transport via ABC system periplasm | ATP [cytosol] + H2O [cytosol] + Salmochelin-S4 [cytosol] -> ADP [cytosol] + H+ [cytosol] + Phosphate [cytosol] + Salmochelin-S4 [periplasm] | several | - | WP_029015132.1 or WP_051329807.1 | -
Salicin transport via PEPPyr  periplasm | Phosphoenolpyruvate [cytosol] + Salicin [periplasm] -> Pyruvate [cytosol] + Salicin 6-phosphate [cytosol] | several | - | - | -
Sulfite transport via ABC system (periplasm) | ATP [cytosol] + H2O [cytosol] + Sulfite [periplasm] -> ADP [cytosol] + H+ [cytosol] + Phosphate [cytosol] + Sulfite [cytosol] | several | - | WP_029012401.1 and WP_029012402.1 and WP_029012403.1 and WP_029012404.1 | -
Sulfoacetate transport via ABC system (periplasm) | ATP [cytosol] + H2O [cytosol] + Sulfoacetate [periplasm] -> ADP [cytosol] + H+ [cytosol] + Phosphate [cytosol] + Sulfoacetate [cytosol] | several | - | - | -
D Tartrate facilitated transport periplasm | D-tartrate [periplasm] <-> D-tartrate [cytosol] | several | - | - | -
Taurine transport via ABC system (periplasm) | ATP [cytosol] + H2O [cytosol] + Taurine [periplasm] -> ADP [cytosol] + H+ [cytosol] + Phosphate [cytosol] + Taurine [cytosol] | several | 3.6.3.36 | WP_029014093.1 and WP_051330169.1 and WP_084437987.1 | -
L-tyrosine reversible transport via proton symport (periplasm) | H+ [periplasm] + L-Tyrosine [periplasm] <-> H+ [cytosol] + L-Tyrosine [cytosol] | several | - | WP_029012146.1 | -
UHBZ1t LPAREN pp RPAREN | H+ [periplasm] + 4-Hydroxybenzoate [periplasm] <-> 4-Hydroxybenzoate [cytosol] + H+ [cytosol] | several | - | WP_029013180.1 | -
Uridine transport in via proton symport (periplasm) | H+ [periplasm] + Uridine [periplasm] <-> H+ [cytosol] + Uridine [cytosol] | several | - | - | -
L-valine transport via ABC system (periplasm) | ATP [cytosol] + H2O [cytosol] + L-Valine [periplasm] -> ADP [cytosol] + H+ [cytosol] + Phosphate [cytosol] + L-Valine [cytosol] | several | - | (WP_029014551.1 and WP_029014552.1 and WP_029014553.1 and WP_029014555.1) or (WP_029013814.1 and WP_029013816.1 and WP_029013817.1 and WP_029014356.1 and WP_051330324.1) | -
L-arabinose transport via ABC system (periplasm) | ATP [cytosol] + H2O [cytosol] + L-Arabinose [periplasm] -> ADP [cytosol] + L-Arabinose [cytosol] + H+ [cytosol] + Phosphate [cytosol] | several | 3.6.3.17 | WP_029012570.1 and WP_051329988.1 and WP_084437809.1 | -
L-arabinose transport via proton antiport (periplasm) | L-Arabinose [cytosol] + H+ [periplasm] -> H+ [cytosol] + L-Arabinose [periplasm] | several | - | WP_029012970.1 | -
L-arginine transport via ABC system (periplasm) | ATP [cytosol] + H2O [cytosol] + L-Arginine [periplasm] -> ADP [cytosol] + L-Arginine [cytosol] + H+ [cytosol] + Phosphate [cytosol] | several | 3.6.3.21 | WP_029014551.1 and WP_029014552.1 and WP_029014553.1 and WP_029014555.1 | -
L-arginine transport out via proton antiport (cytoplasm to periplasm) | L-Arginine [cytosol] + H+ [periplasm] -> H+ [cytosol] + L-Arginine [periplasm] | several | - | WP_029012753.1 | -
Arsenate reversible transport via symport (periplasm) | H+ [periplasm] + Arsenate [periplasm] <-> Arsenate [cytosol] + H+ [cytosol] | several | - | WP_029014281.1 | -
Arsenate transporter via sodium antiport (periplasm) | Arsenate [cytosol] + Sodium [periplasm] -> Sodium [cytosol] + Arsenate [periplasm] | several | - | WP_029015194.1 | -
Citrate transport out via proton antiport (periplasm) | Citrate [cytosol] + H+ [periplasm] -> H+ [cytosol] + Citrate [periplasm] | several | - | - | -
CITt kt | Citrate [periplasm] + H+ [periplasm] -> Citrate [cytosol] + H+ [cytosol] | several | - | WP_084438136.1 | -
D-carnitine outward transport (H+ antiport) | D-Carnitine [periplasm] + H+ [periplasm] <-> D-Carnitine [cytosol] + H+ [cytosol] | several | - | WP_051330224.1 or WP_084437966.1 | -
L-carnitine/D-carnitine antiporter (periplasm) | D-Carnitine [cytosol] + L-Carnitine [periplasm] -> L-Carnitine [cytosol] + D-Carnitine [periplasm] | several | - | - | -
Chromate transport via ABC system (periplasm) | ATP [cytosol] + H2O [cytosol] + Chromate [periplasm] -> ADP [cytosol] + H+ [cytosol] + Phosphate [cytosol] + Chromate [cytosol] | several | - | WP_029012401.1 and WP_029012402.1 and WP_029012403.1 and WP_029012404.1 | -
Chromate transport out via proton antiport (cytoplasm to periplasm) | H+ [periplasm] + Chromate [cytosol] -> H+ [cytosol] + Chromate [periplasm] | several | - | WP_051330340.1 | -
D-arabinose transport via ABC system (periplasm) | ATP [cytosol] + H2O [cytosol] + D Arabinose [periplasm] -> ADP [cytosol] + H+ [cytosol] + Phosphate [cytosol] + D Arabinose [cytosol] | several | - | WP_029012570.1 and WP_051329988.1 and WP_084437809.1 | -
D-arabinose transport via proton antiport (periplasm) | H+ [periplasm] + D Arabinose [cytosol] -> H+ [cytosol] + D Arabinose [periplasm] | several | - | WP_029012970.1 or WP_029013197.1 | -
Glutathione export via ABC system (cytoplasm to periplasm) | ATP [cytosol] + Reduced glutathione [cytosol] + H2O [cytosol] -> ADP [cytosol] + H+ [cytosol] + Phosphate [cytosol] + Reduced glutathione [periplasm] | several | - | WP_051329807.1 | -
Reduced glutathione via ABC system (periplasm) | ATP [cytosol] + H2O [cytosol] + Reduced glutathione [periplasm] -> ADP [cytosol] + Reduced glutathione [cytosol] + H+ [cytosol] + Phosphate [cytosol] | several | - | WP_029013157.1 and WP_029013158.1 and WP_029013249.1 and WP_051330214.1 | -
L-lysine transport via ABC system (periplasm) | ATP [cytosol] + H2O [cytosol] + L-Lysine [periplasm] -> ADP [cytosol] + H+ [cytosol] + L-Lysine [cytosol] + Phosphate [cytosol] | several | 3.6.3.21 | WP_029011688.1 and WP_029011689.1 and WP_029011690.1 and WP_029011691.1 | -
L-lysine transport out via proton antiport (cytoplasm to periplasm) | L-Lysine [cytosol] + H+ [periplasm] -> H+ [cytosol] + L-Lysine [periplasm] | several | - | WP_029012753.1 or WP_029014816.1 | -
Melibiose transport in via symport (periplasm) | H+ [periplasm] + Melibiose [periplasm] -> H+ [cytosol] + Melibiose [cytosol] | several | - | WP_029012577.1 or WP_029012621.1 or WP_029013940.1 or WP_051330259.1 | -
Melibiose transport in via antiport (periplasm) | Melibiose [cytosol] + H+ [periplasm] -> H+ [cytosol] + Melibiose [periplasm] | several | - | WP_029012970.1 | -
Succinate transport via proton symport (2 H) (periplasm) | 2 H+ [periplasm] + Succinate [periplasm] -> 2 H+ [cytosol] + Succinate [cytosol] | several | - | WP_051330024.1 | -
Succinate transport out via proton antiport (periplasm) | Succinate [cytosol] + H+ [periplasm] -> H+ [cytosol] + Succinate [periplasm] | several | - | - | -
L-threonine transport via ABC system (periplasm) | ATP [cytosol] + H2O [cytosol] + L-Threonine [periplasm] -> ADP [cytosol] + H+ [cytosol] + Phosphate [cytosol] + L-Threonine [cytosol] | several | - | WP_029013814.1 and WP_029013816.1 and WP_029013817.1 and WP_029014356.1 and WP_051330324.1 | -
L-threonine efflux transport via proton antiport (periplasm) | L-Threonine [cytosol] + H+ [periplasm] -> H+ [cytosol] + L-Threonine [periplasm] | several | - | WP_051330366.1 | -

Genes: WP_029013180.1, WP_029013063.1, WP_051330024.1, WP_084438459.1, WP_029013814.1, WP_029013816.1, WP_029013817.1, WP_029014356.1, WP_051330324.1, WP_029012570.1, WP_051329988.1, WP_084437809.1, WP_029012970.1, WP_029014551.1, WP_029014552.1, WP_029014553.1, WP_029014555.1, WP_029012753.1, WP_029015194.1, WP_029014281.1, WP_051330033.1, WP_029012954.1, WP_084438136.1, WP_051330224.1, WP_084437966.1, WP_029012401.1, WP_029012402.1, WP_029012403.1, WP_029012404.1, WP_051330340.1, WP_035705242.1, WP_035708487.1, WP_029013197.1, WP_029014093.1, WP_051330169.1, WP_084437987.1, WP_084438217.1, WP_029015132.1, WP_051329807.1, WP_029013438.1, WP_029014476.1, WP_084438545.1, WP_029013153.1, WP_035706886.1, WP_035706889.1, WP_051330159.1, WP_084437968.1, WP_029012974.1, WP_029013157.1, WP_029013158.1, WP_029013249.1, WP_051330214.1, WP_029014911.1, WP_051329884.1, WP_029012873.1, WP_029012872.1, WP_035708478.1, WP_029012627.1, WP_084438328.1, WP_084438489.1, WP_029011688.1, WP_029011689.1, WP_029011690.1, WP_029011691.1, WP_029014816.1, WP_029012577.1, WP_029012621.1, WP_029013940.1, WP_051330259.1, WP_029012829.1, WP_029012830.1, WP_035706136.1, WP_051330366.1, WP_084437659.1, WP_029012987.1, WP_051330171.1, WP_029014694.1, WP_029014695.1, WP_029014696.1, WP_029014697.1, WP_051330035.1, WP_029012088.1, WP_035706053.1, WP_029012146.1

Subsystem: Transport, Inner Membrane